Methylglyoxal degradation in Salibaculum griseiflavum

Class: Secondary metabolite metabolism. Proteins placed by automatic annotation (unreviewed entries).

Sub-pathway: (R)-lactate from methylglyoxal
Step 2 of 2: hydroxyacylglutathione hydrolase (EC 3.1.2.6). Genes: gloB (DFK10_05690, A0A2V1P5B0)
  an S-(2-hydroxyacyl)glutathione + H2O = a 2-hydroxy carboxylate + glutathione + H(+) [RHEA:21864]
